Organism: Petrotoga mobilis SJ95, genome GCF_000018605.1 (Thermotogota); 2 of 12 orthologous groups of one pathway present.

- MenH, 2-succinyl-6-hydroxy-2,4-cyclohexadiene-1-carboxylate synthase (COG0596; EC 4.2.99.20): PMOB_RS02580 (WP_012208340.1, 263 aa), PMOB_RS02590 (WP_081429191.1, 574 aa), PMOB_RS02665 (WP_012208357.1, 297 aa)
- MtnN, Futalosine hydrolase (COG0775; EC 3.2.2.26): PMOB_RS07255 (WP_012209217.1, 278 aa)
Not found in this genome: MenF (COG1169), MenD (COG1165), MenC (COG1441), MenE/FadK (COG0318), MenB (COG0447), FadM (COG0824), MenA (COG1575), MqnA (COG1427), Add (COG1816), MqnD (COG2107)

Pathway or system: Menaquinone biosynthesis.
